# Protein biosynthesis > ribosome biogenesis > rRNA biosynthesis > rRNA transcription > rDNA transcriptional regulator (NOF1)

Organism: Ceratophyllum demersum
Source: MapMan bin assignment (PLAZA 5.0)

Genes assigned to this bin (2):
- CDE02G3188
- CDE06G1960

Identifier: 17.1.1.1.2
Parent bin: Protein biosynthesis > ribosome biogenesis > rRNA biosynthesis > rRNA transcription
